Pathway: Ascorbate and aldarate metabolism - Cardiocondyla obscurior
KEGG pathway cobs00053
Organism: Cardiocondyla obscurior (Eukaryotes > Animals > Insects > Hymenoptera)
Projected from a reference pathway through KEGG orthologs, so not all of it need apply to this organism.
Only part of this genome's gene assignments is listed here.
Class: Metabolism > Carbohydrate metabolism

Ascorbate biosynthesis, animals, glucose-1P => ascorbate (module M00129, partly present)
1. D-Glucose 1-phosphate => UDP-glucose. UTP + D-Glucose 1-phosphate <=> Diphosphate + UDP-glucose (R00289, EC 2.7.7.9). Catalysed by UTP--glucose-1-phosphate uridylyltransferase: Ugp (139104406).
2. UDP-glucose => UDP-glucuronate. UDP-glucose + H2O + 2 NAD+ <=> UDP-glucuronate + 2 NADH + 2 H+ (R00286, EC 1.1.1.22). Catalysed by UDPglucose 6-dehydrogenase: Sgl (139110501).
3. UDP-glucuronate <=> beta-D-Glucuronoside. UDP-glucuronate + ROH <=> UDP + beta-D-Glucuronoside (R01383, EC 2.4.1.17). Catalysed by glucuronosyltransferase: 139101626, 139102398, 139104316, 139111804, 139113266, 139113777.
4. beta-D-Glucuronoside => D-Glucuronate. H2O + beta-D-Glucuronoside <=> D-Glucuronate + Alcohol (R01478, EC 3.2.1.31). Catalysed by beta-glucuronidase: 139111277.
5. D-Glucuronate <=> L-Gulonate. L-Gulonate + NADP+ <=> D-Glucuronate + NADPH + H+ (R01481, EC 1.1.1.2). Catalysed by alcohol dehydrogenase (NADP+): 139102091.
6. L-Gulonate <=> L-Gulono-1,4-lactone. Reaction R02933.
7. L-Gulono-1,4-lactone => Ascorbate. Reaction R03184 then R00647 or R10053.

Further reactions
- myo-Inositol => D-Glucuronate. myo-Inositol + Oxygen <=> D-Glucuronate + H2O (R01184, EC 1.13.99.1). Catalysed by inositol oxygenase: Miox (139113255).
- UDP-glucuronate => D-Glucuronate. UDP-glucuronate + H2O <=> UDP + D-Glucuronate (R08615, EC 2.4.1.17). Catalysed by glucuronosyltransferase: 139101626, 139102398, 139104316, 139111804, 139113266, 139113777.
- D-Glucuronolactone <=> D-Glucarate. D-Glucuronolactone + NAD+ + 2 H2O <=> D-Glucarate + NADH + H+ (R02957, EC 1.2.1.3). Catalysed by aldehyde dehydrogenase (NAD+): 139103531, Aldh (139109345); aldehyde dehydrogenase family 7 member A1: Aldh7a1 (139110185).
- 2,5-Dioxopentanoate <=> 2-Oxoglutarate. 2,5-Dioxopentanoate + NADP+ + H2O <=> 2-Oxoglutarate + NADPH + H+ (R00264, EC 1.2.1.3). Catalysed by aldehyde dehydrogenase (NAD+): 139103531, Aldh.
